Quorum sensing - Brachyspira intermedia
KEGG pathway bip02024
Organism: Brachyspira intermedia (Prokaryotes > Bacteria > Spirochaetota > Brachyspira)
The steps and any description are KEGG's general ones. This genome's genes are matched to them by orthology.
Class: Cellular Processes > Cellular community - prokaryotes

## Genes
* faa1 (Bint_1265): Long-chain acyl-CoA synthetases (AMP-forming) [K01897; EC 6.2.1.3]
* fadD (Bint_0159): acyl-CoA synthetase [K01897; EC 6.2.1.3]
* Bint_1482: cAMP-dependent protein kinase regulatory chain [K10914]
* Bint_0695: putative cAMP-regulatory protein [K10914]
* ribD (Bint_2682): riboflavin biosynthesis protein RibD [K11752; EC 3.5.4.26, 1.1.1.193]
* Bint_0052: extracellular solute-binding protein, family 5 [K15580]
* Bint_2146: extracellular solute-binding protein family 5 [K15580]
* Bint_1388: ABC-type oligopeptide transport system, periplasmic component [K15580]
* Bint_1715: extracellular solute-binding protein, family 5 [K15580]
* Bint_2579: extracellular solute-binding protein, family 5 [K15580]
* Bint_2580: extracellular solute-binding protein, family 5 [K15580]
* Bint_2581: extracellular solute-binding protein, family 5 [K15580]
* Bint_0426: extracellular solute-binding protein, family 5 [K15580]
* Bint_0736: OppA, ABC-type oligopeptide transport system, periplasmic component [K15580]
* oppA (Bint_2641): oligopeptide ABC transporter periplasmic subunit [K15580]
* Bint_2039: extracellular solute-binding protein, family 5 [K15580]
* Bint_2040: extracellular solute-binding protein, family 5 [K15580]
* Bint_2455: ABC-type oligopeptide transport system, periplasmic component [K15580]
* Bint_2456: ABC-type oligopeptide transport system, periplasmic component [K15580]
* Bint_0761: OppA, ABC-type oligopeptide transport system, periplasmic component [K15580]
* Bint_1799: extracellular solute-binding protein, family 5 [K15580]
* Bint_2129: extracellular solute-binding protein, family 5 [K15580]
* Bint_0756: binding-protein-dependent transport system, membrane component [K15581]
* Bint_0757: binding-protein-dependent transport system, membrane component [K15582]
* Bint_0758: oligopeptide/dipeptide ABC transporter, ATPase subunit [K15583]
* appF (Bint_0759): oligopeptide/dipeptide ABC transporter, ATPase subunit [K10823]
* Bint_1579: solute binding protein-like protein [K02035]
* Bint_1166: ABC-type dipeptide/oligopeptide/nickel transport system, permease component [K02033]
* Bint_1167: ABC-type dipeptide/oligopeptide/nickel transport system, permease component [K02034]
* Bint_1318: oligopeptide/dipeptide ABC transporter, ATP-binding protein [K02031]
* Bint_0309: putative inner membrane protein [K03217]
* secE (Bint_2355): pututative preprotein translocase subunit SecE [K03073]
* secG (Bint_0860): putative preprotein translocase subunit SecG [K03075]
* secY (Bint_2528): preprotein translocase subunit SecY [K03076]
* yajC (Bint_0473): putative preprotein translocase subunit [K03210]
* secA (Bint_0982): preprotein translocase, SecA subunit [K03070; EC 7.4.2.8]
* ftsY (Bint_1042): Signal recognition particle GTPase [K03110]
* ffh (Bint_2653): Signal recognition particle GTPase [K03106; EC 3.6.5.4]
